MapMan bin: Protein homeostasis > ubiquitin-proteasome system > ubiquitin-fold protein conjugation > ubiquitin conjugation (ubiquitylation) > ubiquitin-ligase E3 activities > RING-domain E3 ligase activities > E3 ubiquitin ligase (SINA)
Species: Cenchrus purpureus
Database: MapMan bin assignment (PLAZA 5.0)
Identifier: 19.2.2.1.4.3.5
Parent bin: Protein homeostasis > ubiquitin-proteasome system > ubiquitin-fold protein conjugation > ubiquitin conjugation (ubiquitylation) > ubiquitin-ligase E3 activities > RING-domain E3 ligase activities

Genes assigned to this bin (25):
- GWHGAORA015136
- GWHGAORA041537
- GWHGAORA033370
- GWHGAORA005857
- GWHGAORA004925
- GWHGAORA005825
- GWHGAORA013814
- GWHGAORA013916
- GWHGAORA027576
- GWHGAORA056005
- GWHGAORA016255
- GWHGAORA005001
- GWHGAORA040597
- GWHGAORA035365
- GWHGAORA049842
- GWHGAORA039864
- GWHGAORA034351
- GWHGAORA041587
- GWHGAORA039840
- GWHGAORA033360
- GWHGAORA033369
- GWHGAORA040614
- GWHGAORA041535
- GWHGAORA015162
- GWHGAORA004528
